DNA replication in Lottiidibacillus patelloidae

Class: Genetic information processing. Proteins placed by automatic annotation (unreviewed entries).

Member: ribonucleoside-diphosphate reductase (EC 1.17.4.1). Genes: CIB95_04560 (A0A263BXG3)
  a 2'-deoxyribonucleoside 5'-diphosphate + [thioredoxin]-disulfide + H2O = a ribonucleoside 5'-diphosphate + [thioredoxin]-dithiol [RHEA:23252]
